A KEGG organism pathway
Organism: Helobdella robusta (Eukaryotes > Animals > other Protostomes > Annelids)
Projected from a reference pathway through KEGG orthologs, so not all of it need apply to this organism.

Reaction sequence 1 (genes listed for only part of it):
Step 1: 5-Phospho-alpha-D-ribose 1-diphosphate + L-Glutamine => 5-Phosphoribosylamine. 5-Phosphoribosylamine + Diphosphate + L-Glutamate <=> L-Glutamine + 5-Phospho-alpha-D-ribose 1-diphosphate + H2O (R01072, EC 2.4.2.14). Catalysed by amidophosphoribosyltransferase: HELRODRAFT_109477.
Step 2: 5-Phosphoribosylamine => 5'-Phosphoribosylglycinamide. ATP + 5-Phosphoribosylamine + Glycine <=> ADP + Orthophosphate + 5'-Phosphoribosylglycinamide (R04144, EC 6.3.4.13). Catalysed by phosphoribosylamine--glycine ligase / phosphoribosylglycinamide formyltransferase / phosphoribosylformylglycinamidine cyclo-ligase: HELRODRAFT_193551.
Step 3: 5'-Phosphoribosylglycinamide => 5'-Phosphoribosyl-N-formylglycinamide. 10-Formyltetrahydrofolate + 5'-Phosphoribosylglycinamide <=> Tetrahydrofolate + 5'-Phosphoribosyl-N-formylglycinamide (R04325, EC 2.1.2.2). Catalysed by phosphoribosylamine--glycine ligase / phosphoribosylglycinamide formyltransferase / phosphoribosylformylglycinamidine cyclo-ligase: HELRODRAFT_193551.
Step 4: 5'-Phosphoribosyl-N-formylglycinamide => 2-(Formamido)-N1-(5'-phosphoribosyl)acetamidine. ATP + 5'-Phosphoribosyl-N-formylglycinamide + L-Glutamine + H2O <=> ADP + Orthophosphate + 2-(Formamido)-N1-(5'-phosphoribosyl)acetamidine + L-Glutamate (R04463, EC 6.3.5.3). Catalysed by phosphoribosylformylglycinamidine synthase: HELRODRAFT_190628.
Step 5: 2-(Formamido)-N1-(5'-phosphoribosyl)acetamidine => Aminoimidazole ribotide. ATP + 2-(Formamido)-N1-(5'-phosphoribosyl)acetamidine <=> ADP + Orthophosphate + Aminoimidazole ribotide (R04208, EC 6.3.3.1). Catalysed by phosphoribosylamine--glycine ligase / phosphoribosylglycinamide formyltransferase / phosphoribosylformylglycinamidine cyclo-ligase: HELRODRAFT_193551.
Step 6: Aminoimidazole ribotide => 5-Carboxyamino-1-(5-phospho-D-ribosyl)imidazole. Reaction R07404. No gene is listed for this step.
Step 7: 5-Carboxyamino-1-(5-phospho-D-ribosyl)imidazole <=> 1-(5-Phospho-D-ribosyl)-5-amino-4-imidazolecarboxylate. Reaction R07405. No gene is listed for this step.
  Alternative to steps 6-7: Aminoimidazole ribotide <=> 1-(5-Phospho-D-ribosyl)-5-amino-4-imidazolecarboxylate. 1-(5-Phospho-D-ribosyl)-5-amino-4-imidazolecarboxylate <=> Aminoimidazole ribotide + CO2 (R04209, EC 4.1.1.21). Catalysed by phosphoribosylaminoimidazole carboxylase / phosphoribosylaminoimidazole-succinocarboxamide synthase: HELRODRAFT_186294.
Step 8: 1-(5-Phospho-D-ribosyl)-5-amino-4-imidazolecarboxylate <=> 1-(5'-Phosphoribosyl)-5-amino-4-(N-succinocarboxamide)-imidazole. ATP + 1-(5-Phospho-D-ribosyl)-5-amino-4-imidazolecarboxylate + L-Aspartate <=> ADP + Orthophosphate + 1-(5'-Phosphoribosyl)-5-amino-4-(N-succinocarboxamide)-imidazole (R04591, EC 6.3.2.6). Catalysed by phosphoribosylaminoimidazole carboxylase / phosphoribosylaminoimidazole-succinocarboxamide synthase: HELRODRAFT_186294.
Step 9: 1-(5'-Phosphoribosyl)-5-amino-4-(N-succinocarboxamide)-imidazole <=> 1-(5'-Phosphoribosyl)-5-amino-4-imidazolecarboxamide. 1-(5'-Phosphoribosyl)-5-amino-4-(N-succinocarboxamide)-imidazole <=> Fumarate + 1-(5'-Phosphoribosyl)-5-amino-4-imidazolecarboxamide (R04559, EC 4.3.2.2). Catalysed by adenylosuccinate lyase: HELRODRAFT_99625.
Step 10: 1-(5'-Phosphoribosyl)-5-amino-4-imidazolecarboxamide => 1-(5'-Phosphoribosyl)-5-formamido-4-imidazolecarboxamide. 10-Formyltetrahydrofolate + 1-(5'-Phosphoribosyl)-5-amino-4-imidazolecarboxamide <=> Tetrahydrofolate + 1-(5'-Phosphoribosyl)-5-formamido-4-imidazolecarboxamide (R04560, EC 2.1.2.3). Catalysed by phosphoribosylaminoimidazolecarboxamide formyltransferase / IMP cyclohydrolase: HELRODRAFT_98406.
Step 11: 1-(5'-Phosphoribosyl)-5-formamido-4-imidazolecarboxamide <=> IMP. IMP + H2O <=> 1-(5'-Phosphoribosyl)-5-formamido-4-imidazolecarboxamide (R01127, EC 3.5.4.10). Catalysed by phosphoribosylaminoimidazolecarboxamide formyltransferase / IMP cyclohydrolase: HELRODRAFT_98406.

Reaction sequence 2:
Step 1: AMP => IMP. AMP + H2O <=> IMP + Ammonia (R00181, EC 3.5.4.6). Catalysed by AMP deaminase: HELRODRAFT_104268, HELRODRAFT_156594.
Step 2: IMP => Inosine. IMP + H2O <=> Inosine + Orthophosphate (R01126, EC 3.1.3.5). Catalysed by 5'-nucleotidase: HELRODRAFT_69219, HELRODRAFT_80178, HELRODRAFT_86766; 5'-nucleotidase: HELRODRAFT_75258, HELRODRAFT_75645, HELRODRAFT_90638.
Step 3: From the substrate of step 1: AMP => Adenosine. AMP + H2O <=> Adenosine + Orthophosphate (R00183, EC 3.1.3.5). Catalysed by 5'-nucleotidase: HELRODRAFT_69219, HELRODRAFT_80178, HELRODRAFT_86766; 5'-nucleotidase: HELRODRAFT_75258, HELRODRAFT_75645, HELRODRAFT_90638.
Step 4: Adenosine => Inosine. Adenosine + H2O <=> Inosine + Ammonia (R01560, EC 3.5.4.4). Catalysed by adenosine deaminase CECR1: HELRODRAFT_112911, HELRODRAFT_134508, HELRODRAFT_82370.
Step 5: Inosine <=> Hypoxanthine. Inosine + Orthophosphate <=> Hypoxanthine + alpha-D-Ribose 1-phosphate (R01863, EC 2.4.2.1). Catalysed by purine-nucleoside phosphorylase: HELRODRAFT_91460.
Step 6: Hypoxanthine => Xanthine. Hypoxanthine + NAD+ + H2O <=> Xanthine + NADH + H+ (R01768, EC 1.17.1.4). Catalysed by xanthine dehydrogenase/oxidase: HELRODRAFT_110470, HELRODRAFT_77403. Alternatively: Hypoxanthine + Oxygen + H2O <=> Xanthine + Hydrogen peroxide (R01769, EC 1.17.3.2). Catalysed by xanthine dehydrogenase/oxidase: HELRODRAFT_110470, HELRODRAFT_77403.
Step 7: Xanthine => Urate. Xanthine + NAD+ + H2O <=> Urate + NADH + H+ (R02103, EC 1.17.1.4). Catalysed by xanthine dehydrogenase/oxidase: HELRODRAFT_110470, HELRODRAFT_77403. Alternatively: Xanthine + H2O + Oxygen <=> Urate + Hydrogen peroxide (R02107, EC 1.17.3.2). Catalysed by xanthine dehydrogenase/oxidase: HELRODRAFT_110470, HELRODRAFT_77403.

Reaction sequence 3:
Step 1: IMP => N6-(1,2-Dicarboxyethyl)-AMP. GTP + IMP + L-Aspartate <=> GDP + Orthophosphate + N6-(1,2-Dicarboxyethyl)-AMP (R01135, EC 6.3.4.4). Catalysed by adenylosuccinate synthase: HELRODRAFT_93565.
Step 2: N6-(1,2-Dicarboxyethyl)-AMP => AMP. N6-(1,2-Dicarboxyethyl)-AMP <=> Fumarate + AMP (R01083, EC 4.3.2.2). Catalysed by adenylosuccinate lyase: HELRODRAFT_99625.
Step 3: AMP <=> ADP. ATP + AMP <=> 2 ADP (R00127, EC 2.7.4.3). Catalysed by adenylate kinase: HELRODRAFT_186024, HELRODRAFT_62268, HELRODRAFT_73261, HELRODRAFT_74350, HELRODRAFT_83308; adenylate kinase: HELRODRAFT_68926; adenylate/nucleoside-diphosphate kinase: HELRODRAFT_85518. Alternatively: Nucleoside triphosphate + AMP <=> NDP + ADP (R00333, EC 2.7.4.10). Catalysed by nucleoside-triphosphate--adenylate kinase: HELRODRAFT_114439.
Step 4: ADP <=> ATP. ATP + NDP <=> ADP + Nucleoside triphosphate (R00331, EC 2.7.4.6). Catalysed by nucleoside-diphosphate kinase: HELRODRAFT_185803, HELRODRAFT_186833, HELRODRAFT_68567; adenylate/nucleoside-diphosphate kinase: HELRODRAFT_85518.

Reaction sequence 4:
Step 1: IMP => Xanthosine 5'-phosphate. IMP + NAD+ + H2O <=> Xanthosine 5'-phosphate + NADH + H+ (R01130, EC 1.1.1.205). Catalysed by IMP dehydrogenase: HELRODRAFT_186209.
Step 2: Xanthosine 5'-phosphate => GMP. ATP + Xanthosine 5'-phosphate + Ammonia <=> AMP + Diphosphate + GMP (R01230, EC 6.3.5.2). Catalysed by GMP synthase (glutamine-hydrolysing): HELRODRAFT_185249. Alternatively: ATP + Xanthosine 5'-phosphate + L-Glutamine + H2O <=> AMP + Diphosphate + GMP + L-Glutamate (R01231, EC 6.3.5.2). Catalysed by GMP synthase (glutamine-hydrolysing): HELRODRAFT_185249.
Step 3: GMP <=> GDP. ATP + GMP <=> ADP + GDP (R00332, EC 2.7.4.8). Catalysed by guanylate kinase: HELRODRAFT_124649, HELRODRAFT_155295.
Step 4: GDP <=> GTP. ATP + GDP <=> ADP + GTP (R00330, EC 2.7.4.6). Catalysed by nucleoside-diphosphate kinase: HELRODRAFT_185803, HELRODRAFT_186833, HELRODRAFT_68567; adenylate/nucleoside-diphosphate kinase: HELRODRAFT_85518.

Reaction sequence 5:
Step 1: ADP => dADP. dADP + Thioredoxin disulfide + H2O <=> Thioredoxin + ADP (R02017, EC 1.17.4.1). Catalysed by ribonucleoside-diphosphate reductase subunit M1: HELRODRAFT_106206, HELRODRAFT_185290, HELRODRAFT_93558; ribonucleoside-diphosphate reductase subunit M2: HELRODRAFT_154313.
Step 2: dADP <=> dATP. ATP + dADP <=> ADP + dATP (R01137, EC 2.7.4.6). Catalysed by nucleoside-diphosphate kinase: HELRODRAFT_185803, HELRODRAFT_186833, HELRODRAFT_68567; adenylate/nucleoside-diphosphate kinase: HELRODRAFT_85518.
Step 3: New starting compound: GDP => dGDP. dGDP + Thioredoxin disulfide + H2O <=> GDP + Thioredoxin (R02019, EC 1.17.4.1). Catalysed by ribonucleoside-diphosphate reductase subunit M1: HELRODRAFT_106206, HELRODRAFT_185290, HELRODRAFT_93558; ribonucleoside-diphosphate reductase subunit M2: HELRODRAFT_154313.
Step 4: dGDP <=> dGTP. ATP + dGDP <=> ADP + dGTP (R01857, EC 2.7.4.6). Catalysed by nucleoside-diphosphate kinase: HELRODRAFT_185803, HELRODRAFT_186833, HELRODRAFT_68567; adenylate/nucleoside-diphosphate kinase: HELRODRAFT_85518.
Step 5: New starting compound: CDP => dCDP. dCDP + Thioredoxin disulfide + H2O <=> Thioredoxin + CDP (R02024, EC 1.17.4.1). Catalysed by ribonucleoside-diphosphate reductase subunit M1: HELRODRAFT_106206, HELRODRAFT_185290, HELRODRAFT_93558; ribonucleoside-diphosphate reductase subunit M2: HELRODRAFT_154313.
Step 6: dCDP => dCTP. ATP + dCDP <=> ADP + dCTP (R02326, EC 2.7.4.6). Catalysed by nucleoside-diphosphate kinase: HELRODRAFT_185803, HELRODRAFT_186833, HELRODRAFT_68567; adenylate/nucleoside-diphosphate kinase: HELRODRAFT_85518.
Step 7: New starting compound: UDP => dUDP. dUDP + Thioredoxin disulfide + H2O <=> Thioredoxin + UDP (R02018, EC 1.17.4.1). Catalysed by ribonucleoside-diphosphate reductase subunit M1: HELRODRAFT_106206, HELRODRAFT_185290, HELRODRAFT_93558; ribonucleoside-diphosphate reductase subunit M2: HELRODRAFT_154313.
Step 8: dUDP => dUTP. ATP + dUDP <=> ADP + dUTP (R02331, EC 2.7.4.6). Catalysed by nucleoside-diphosphate kinase: HELRODRAFT_185803, HELRODRAFT_186833, HELRODRAFT_68567; adenylate/nucleoside-diphosphate kinase: HELRODRAFT_85518.

Reaction sequence 6 (genes listed for only part of it):
Step 1: GMP => Guanosine. GMP + H2O <=> Guanosine + Orthophosphate (R01227, EC 3.1.3.5). Catalysed by 5'-nucleotidase: HELRODRAFT_69219, HELRODRAFT_80178, HELRODRAFT_86766; 5'-nucleotidase: HELRODRAFT_75258, HELRODRAFT_75645, HELRODRAFT_90638.
Step 2: Guanosine <=> Guanine. Guanosine + Orthophosphate <=> Guanine + alpha-D-Ribose 1-phosphate (R02147, EC 2.4.2.1). Catalysed by purine-nucleoside phosphorylase: HELRODRAFT_91460.
Step 3: Guanine => Xanthine. Reaction R01676. No gene is listed for this step.
Step 4: Xanthine => Urate. Reaction R02103 (HELRODRAFT_110470, HELRODRAFT_77403), as in step 7 of reaction sequence 2. Alternatively: Reaction R02107 (HELRODRAFT_110470, HELRODRAFT_77403), as in step 7 of reaction sequence 2.

Further reactions:
  D-Ribose 5-phosphate => 5-Phospho-alpha-D-ribose 1-diphosphate. ATP + D-Ribose 5-phosphate <=> AMP + 5-Phospho-alpha-D-ribose 1-diphosphate (R01049, EC 2.7.6.1). Catalysed by ribose-phosphate pyrophosphokinase: HELRODRAFT_154625.
  1-(5'-Phosphoribosyl)-5-amino-4-imidazolecarboxamide <=> 5-Amino-4-imidazolecarboxyamide. 1-(5'-Phosphoribosyl)-5-amino-4-imidazolecarboxamide + Diphosphate <=> 5-Amino-4-imidazolecarboxyamide + 5-Phospho-alpha-D-ribose 1-diphosphate (R04378, EC 2.4.2.7). Catalysed by adenine phosphoribosyltransferase: HELRODRAFT_89746.
  Hypoxanthine => IMP. IMP + Diphosphate <=> Hypoxanthine + 5-Phospho-alpha-D-ribose 1-diphosphate (R01132, EC 2.4.2.8). Catalysed by hypoxanthine phosphoribosyltransferase: HELRODRAFT_75660.
  Adenine <=> Deoxyadenosine. Deoxyadenosine + Orthophosphate <=> Adenine + 2-Deoxy-D-ribose 1-phosphate (R02557, EC 2.4.2.1). Catalysed by purine-nucleoside phosphorylase: HELRODRAFT_91460.
  dAMP <=> dADP. ATP + dAMP <=> ADP + dADP (R01547, EC 2.7.4.3). Catalysed by adenylate kinase: HELRODRAFT_186024, HELRODRAFT_62268, HELRODRAFT_73261, HELRODRAFT_74350, HELRODRAFT_83308; adenylate kinase: HELRODRAFT_68926; adenylate/nucleoside-diphosphate kinase: HELRODRAFT_85518.
  dAMP <=> Deoxyadenosine. dAMP + H2O <=> Deoxyadenosine + Orthophosphate (R02088, EC 3.1.3.5, 3.1.3.89). Catalysed by 5'-nucleotidase: HELRODRAFT_69219, HELRODRAFT_80178, HELRODRAFT_86766; 5'-deoxynucleotidase: HELRODRAFT_70944; 5'-nucleotidase: HELRODRAFT_75258, HELRODRAFT_75645, HELRODRAFT_90638.
  Deoxyadenosine => Deoxyinosine. Deoxyadenosine + H2O <=> Deoxyinosine + Ammonia (R02556, EC 3.5.4.4). Catalysed by adenosine deaminase CECR1: HELRODRAFT_112911, HELRODRAFT_134508, HELRODRAFT_82370.
  Deoxyinosine <=> Hypoxanthine. Deoxyinosine + Orthophosphate <=> Hypoxanthine + 2-Deoxy-D-ribose 1-phosphate (R02748, EC 2.4.2.1). Catalysed by purine-nucleoside phosphorylase: HELRODRAFT_91460.
  Adenine => 8-Hydroxyadenine. Adenine + NAD+ + H2O <=> 8-Hydroxyadenine + NADH + H+ (R12987, EC 1.17.1.4). Catalysed by xanthine dehydrogenase/oxidase: HELRODRAFT_110470, HELRODRAFT_77403.
  8-Hydroxyadenine => 2,8-Dihydroxyadenine. 8-Hydroxyadenine + NAD+ + H2O <=> 2,8-Dihydroxyadenine + NADH + H+ (R12988, EC 1.17.1.4). Catalysed by xanthine dehydrogenase/oxidase: HELRODRAFT_110470, HELRODRAFT_77403.
  8-Hydroxyadenine => 2,8-Dihydroxyadenine. 8-Hydroxyadenine + H2O + Oxygen <=> 2,8-Dihydroxyadenine + Hydrogen peroxide (R12990, EC 1.17.3.2). Catalysed by xanthine dehydrogenase/oxidase: HELRODRAFT_110470, HELRODRAFT_77403.
  Adenine => 8-Hydroxyadenine. Adenine + H2O + Oxygen <=> 8-Hydroxyadenine + Hydrogen peroxide (R12989, EC 1.17.3.2). Catalysed by xanthine dehydrogenase/oxidase: HELRODRAFT_110470, HELRODRAFT_77403.
  AMP <=> Adenine. AMP + Diphosphate <=> Adenine + 5-Phospho-alpha-D-ribose 1-diphosphate (R00190, EC 2.4.2.7). Catalysed by adenine phosphoribosyltransferase: HELRODRAFT_89746.
  Adenosine <=> AMP. ATP + Adenosine <=> ADP + AMP (R00185, EC 2.7.1.20). Catalysed by adenosine kinase: HELRODRAFT_185207, HELRODRAFT_193631.
  Adenosine <=> Adenine. Adenosine + Orthophosphate <=> Adenine + alpha-D-Ribose 1-phosphate (R01561, EC 2.4.2.1). Catalysed by purine-nucleoside phosphorylase: HELRODRAFT_91460.
  Xanthine => Xanthosine 5'-phosphate. Xanthosine 5'-phosphate + Diphosphate <=> Xanthine + 5-Phospho-alpha-D-ribose 1-diphosphate (R02142, EC 2.4.2.8). Catalysed by hypoxanthine phosphoribosyltransferase: HELRODRAFT_75660.
  Xanthosine 5'-phosphate => Xanthosine. Xanthosine 5'-phosphate + H2O <=> Xanthosine + Orthophosphate (R02719, EC 3.1.3.5). Catalysed by 5'-nucleotidase: HELRODRAFT_69219, HELRODRAFT_80178, HELRODRAFT_86766; 5'-nucleotidase: HELRODRAFT_75258, HELRODRAFT_75645, HELRODRAFT_90638.
  Xanthosine <=> Xanthine. Xanthosine + Orthophosphate <=> Xanthine + alpha-D-Ribose 1-phosphate (R02297, EC 2.4.2.1). Catalysed by purine-nucleoside phosphorylase: HELRODRAFT_91460.
  P1,P4-Bis(5'-adenosyl)tetraphosphate => ATP. P1,P4-Bis(5'-adenosyl)tetraphosphate + H2O <=> ATP + AMP (R00184, EC 3.6.1.17). Catalysed by bis(5'-nucleosidyl)-tetraphosphatase: HELRODRAFT_164652.
  ATP => ADP. ATP + H2O <=> ADP + Orthophosphate (R00086, EC 3.6.1.15). Catalysed by nucleoside-triphosphatase: HELRODRAFT_70657.
  3',5'-Cyclic AMP => AMP. 3',5'-Cyclic AMP + H2O <=> AMP (R00191, EC 3.1.4.17, 3.1.4.53). Catalysed by cAMP-specific phosphodiesterase 4: HELRODRAFT_107672, HELRODRAFT_139196, HELRODRAFT_70801, HELRODRAFT_76777, HELRODRAFT_77130; calcium/calmodulin-dependent 3',5'-cyclic nucleotide phosphodiesterase: HELRODRAFT_169948, HELRODRAFT_62653, HELRODRAFT_68834, HELRODRAFT_73178, HELRODRAFT_81315; cGMP-dependent 3',5'-cyclic phosphodiesterase: HELRODRAFT_83989; high affinity cAMP-specific 3',5'-cyclic phosphodiesterase 7: HELRODRAFT_149347; high affinity cAMP-specific and IBMX-insensitive 3',5'-cyclic phosphodiesterase 8: HELRODRAFT_112317; cGMP-inhibited 3',5'-cyclic phosphodiesterase A: HELRODRAFT_114833, HELRODRAFT_191746.
  GMP => IMP. IMP + Ammonia + NADP+ <=> GMP + NADPH + H+ (R01134, EC 1.7.1.7). Catalysed by GMP reductase: HELRODRAFT_180856, HELRODRAFT_186261.
  Guanine => GMP. GMP + Diphosphate <=> Guanine + 5-Phospho-alpha-D-ribose 1-diphosphate (R01229, EC 2.4.2.8). Catalysed by hypoxanthine phosphoribosyltransferase: HELRODRAFT_75660.
  GDP => GMP. GDP + H2O <=> GMP + Orthophosphate (R00328, EC 3.6.1.6). Catalysed by ectonucleoside triphosphate diphosphohydrolase 5/6: HELRODRAFT_133471; soluble calcium-activated nucleotidase 1: HELRODRAFT_69675, HELRODRAFT_77501.
  dGTP => dGMP. dGTP + H2O <=> dGMP + Diphosphate (R01855, EC 3.6.1.-). Catalysed by XTP/dITP diphosphohydrolase: HELRODRAFT_185734.
  dGMP <=> Deoxyguanosine. dGMP + H2O <=> Deoxyguanosine + Orthophosphate (R01968, EC 3.1.3.5, 3.1.3.89). Catalysed by 5'-nucleotidase: HELRODRAFT_69219, HELRODRAFT_80178, HELRODRAFT_86766; 5'-deoxynucleotidase: HELRODRAFT_70944; 5'-nucleotidase: HELRODRAFT_75258, HELRODRAFT_75645, HELRODRAFT_90638.
  dGMP <=> dGDP. ATP + dGMP <=> ADP + dGDP (R02090, EC 2.7.4.8). Catalysed by guanylate kinase: HELRODRAFT_124649, HELRODRAFT_155295.
  N6-Succino-2-amino-2'-deoxyadenylate => dZMP. N6-Succino-2-amino-2'-deoxyadenylate <=> dZMP + Fumarate (R12851, EC 4.3.2.2). Catalysed by adenylosuccinate lyase: HELRODRAFT_99625.
  dZMP => dZDP. dZMP + ATP <=> dZDP + ADP (R12852, EC 2.7.4.8). Catalysed by guanylate kinase: HELRODRAFT_124649, HELRODRAFT_155295.
  dZDP => dZTP. dZDP + ATP <=> dZTP + ADP (R12853, EC 2.7.4.6). Catalysed by nucleoside-diphosphate kinase: HELRODRAFT_185803, HELRODRAFT_186833, HELRODRAFT_68567.
  Deoxyguanosine <=> Guanine. Deoxyguanosine + Orthophosphate <=> Guanine + 2-Deoxy-D-ribose 1-phosphate (R01969, EC 2.4.2.1). Catalysed by purine-nucleoside phosphorylase: HELRODRAFT_91460.
  Guanosine 3'-diphosphate 5'-triphosphate <=> Guanosine 3',5'-bis(diphosphate). Guanosine 3'-diphosphate 5'-triphosphate + H2O <=> Guanosine 3',5'-bis(diphosphate) + Orthophosphate (R03409, EC 3.6.1.11). Catalysed by exopolyphosphatase: HELRODRAFT_170850.
  Guanosine 3',5'-bis(diphosphate) <=> GDP. Guanosine 3',5'-bis(diphosphate) + H2O <=> GDP + Diphosphate (R00336, EC 3.1.7.2). Catalysed by guanosine-3',5'-bis(diphosphate) 3'-pyrophosphohydrolase: HELRODRAFT_158127.
  GTP => 3',5'-Cyclic GMP. GTP <=> 3',5'-Cyclic GMP + Diphosphate (R00434, EC 4.6.1.2). Catalysed by guanylate cyclase, other: HELRODRAFT_117164, HELRODRAFT_82615; guanylate cyclase 2F: HELRODRAFT_62909; atrial natriuretic peptide receptor 2: HELRODRAFT_77557, HELRODRAFT_78187.
  3',5'-Cyclic GMP => GMP. 3',5'-Cyclic GMP + H2O <=> GMP (R01234, EC 3.1.4.17, 3.1.4.35). Catalysed by calcium/calmodulin-dependent 3',5'-cyclic nucleotide phosphodiesterase: HELRODRAFT_169948, HELRODRAFT_62653, HELRODRAFT_68834, HELRODRAFT_73178, HELRODRAFT_81315; retinal rod rhodopsin-sensitive cGMP 3',5'-cyclic phosphodiesterase subunit delta: HELRODRAFT_185300; high affinity cGMP-specific 3',5'-cyclic phosphodiesterase 9: HELRODRAFT_97407; cGMP-dependent 3',5'-cyclic phosphodiesterase: HELRODRAFT_83989; cGMP-inhibited 3',5'-cyclic phosphodiesterase A: HELRODRAFT_114833, HELRODRAFT_191746.
  GTP => P1,P4-Bis(5'-guanosyl) tetraphosphate. P1,P4-Bis(5'-guanosyl) tetraphosphate + H2O <=> GTP + GMP (R01232, EC 3.6.1.17). Catalysed by bis(5'-nucleosidyl)-tetraphosphatase: HELRODRAFT_164652.
  IDP <=> ITP. ATP + IDP <=> ADP + ITP (R00722, EC 2.7.4.6). Catalysed by nucleoside-diphosphate kinase: HELRODRAFT_185803, HELRODRAFT_186833, HELRODRAFT_68567; adenylate/nucleoside-diphosphate kinase: HELRODRAFT_85518.
  ITP => IMP. ITP + H2O <=> IMP + Diphosphate (R00720, EC 3.6.1.66). Catalysed by XTP/dITP diphosphohydrolase: HELRODRAFT_185734.
  IDP => IMP. IDP + H2O <=> IMP + Orthophosphate (R00961, EC 3.6.1.6, 3.6.1.64). Catalysed by ectonucleoside triphosphate diphosphohydrolase 5/6: HELRODRAFT_133471; soluble calcium-activated nucleotidase 1: HELRODRAFT_69675, HELRODRAFT_77501; U8 snoRNA-decapping enzyme: HELRODRAFT_69527.
  ADP-ribose => D-Ribose 5-phosphate. ADP-ribose + H2O <=> AMP + D-Ribose 5-phosphate (R01054, EC 3.6.1.13, 3.6.1.53). Catalysed by manganese-dependent ADP-ribose/CDP-alcohol diphosphatase: HELRODRAFT_123984; ADP-ribose diphosphatase: HELRODRAFT_106700.
  alpha-D-Ribose 1-phosphate <=> D-Ribose 5-phosphate (R01057, EC 5.4.2.2, 5.4.2.7). Catalysed by phosphoglucomutase: HELRODRAFT_186861; phosphoglucomutase / phosphopentomutase: HELRODRAFT_104891.
  P1,P4-Bis(5'-xanthosyl) tetraphosphate => XTP. P1,P4-Bis(5'-xanthosyl) tetraphosphate + H2O <=> XTP + Xanthosine 5'-phosphate (R02805, EC 3.6.1.17). Catalysed by bis(5'-nucleosidyl)-tetraphosphatase: HELRODRAFT_164652.
  XTP => Xanthosine 5'-phosphate. XTP + H2O <=> Xanthosine 5'-phosphate + Diphosphate (R02720, EC 3.6.1.66). Catalysed by XTP/dITP diphosphohydrolase: HELRODRAFT_185734.
  dIDP <=> dITP. ATP + dIDP <=> ADP + dITP (R03530, EC 2.7.4.6). Catalysed by nucleoside-diphosphate kinase: HELRODRAFT_185803, HELRODRAFT_186833, HELRODRAFT_68567; adenylate/nucleoside-diphosphate kinase: HELRODRAFT_85518.
  dITP => 2'-Deoxyinosine 5'-phosphate. dITP + H2O <=> 2'-Deoxyinosine 5'-phosphate + Diphosphate (R03531, EC 3.6.1.66). Catalysed by XTP/dITP diphosphohydrolase: HELRODRAFT_185734.
  dIDP => 2'-Deoxyinosine 5'-phosphate. dIDP + H2O <=> 2'-Deoxyinosine 5'-phosphate + Orthophosphate (R10235, EC 3.6.1.64). Catalysed by U8 snoRNA-decapping enzyme: HELRODRAFT_69527.
  Sulfate => Adenylyl sulfate. ATP + Sulfate <=> Diphosphate + Adenylyl sulfate (R00529, EC 2.7.7.4). Catalysed by 3'-phosphoadenosine 5'-phosphosulfate synthase: HELRODRAFT_111789, HELRODRAFT_64113.
  Adenylyl sulfate => 3'-Phosphoadenylyl sulfate. ATP + Adenylyl sulfate <=> ADP + 3'-Phosphoadenylyl sulfate (R00509, EC 2.7.1.25). Catalysed by 3'-phosphoadenosine 5'-phosphosulfate synthase: HELRODRAFT_111789, HELRODRAFT_64113.

Name of this pathway: Purine metabolism - Helobdella robusta
KEGG pathway hro00230
Class: Metabolism > Nucleotide metabolism

Modules complete in this genome:
  De novo purine biosynthesis, PRPP + glutamine => IMP (M00048)
  Adenine ribonucleotide biosynthesis, IMP => ADP,ATP (M00049)
  Guanine ribonucleotide biosynthesis, IMP => GDP,GTP (M00050)
  Deoxyribonucleotide biosynthesis, ADP/GDP/CDP/UDP => dATP/dGTP/dCTP/dUTP (M00053)
  PRPP biosynthesis, ribose-5P => PRPP (M00005)
  Adenine ribonucleotide degradation, AMP => Urate (M00958)
